sphingolipid biosynthesis (plants) in Ectocarpus crouaniorum
Subsystem of 16bestgem Ectocarpus crouaniorum 2c MALE, a genome-scale metabolic model of Ectocarpus crouaniorum. It holds 5 reactions and 10 genes.

reaction | equation | compartment | EC | gene rule | PMID
RXN-7798: ceramide II desaturase | a (C18)-phytoceramide + dioxygen + 2 a ferrocytochrome b5 + 2 H+ => an (8E)-4-hydroxysphing-8-enine ceramide + 2 a ferricytochrome b5 + 2 H2O | cytosol | - | E_crouaniorum_2c_M_contig47_13441_1 | -
SERINE-C-PALMITOYLTRANSFERASE-RXN: Palmitoyl-CoA:L-serine C-palmitoyltransferase (decarboxylating) | palmitoyl-CoA + L-serine + H+ => 3-dehydrosphinganine + CO2 + CoA | cytosol | - | (E_crouaniorum_2c_M_contig25_7703_1) or (E_crouaniorum_2c_M_contig5_14148_1) | -
3-DEHYDROSPHINGANINE-REDUCTASE-RXN: Sphinganine:NADP+ 3-oxidoreductase | NADPH + H+ + 3-dehydrosphinganine => sphinganine + NADP+ | cytosol | - | (E_crouaniorum_2c_M_contig22_6643_1) or (E_crouaniorum_2c_M_contig18_4231_1) | -
RXN-7792 | an acyl-CoA + sphinganine => a dihydroceramide + CoA + H+ | cytosol | - | (E_crouaniorum_2c_M_contig14_2930_1) or (E_crouaniorum_2c_M_contig35_10571_1) | -
SPHINGANINE-KINASE-RXN: ATP:sphinganine 1-phosphotransferase | sphinganine + ATP => ADP + H+ + sphinganine 1-phosphate | cytosol | - | (E_crouaniorum_2c_M_contig2_5682_1) or (E_crouaniorum_2c_M_contig36_10854_1) or (E_crouaniorum_2c_M_contig1_167_1 and E_crouaniorum_2c_M_contig36_10854_1) | -